Glycerol degradation via glycerol kinase pathway in Naumovozyma castellii

Class: Polyol metabolism. Proteins placed by automatic annotation (unreviewed entries).

Other members. Genes: NCAS0C05900 (NCAS_0C05900, G0VDL8)
